Organism: Lotus japonicus
Source: MapMan bin assignment (MapMan store resource 543)

ATP sulfurylase (2):
lotjagi2g1v0272400, lotjagi5g1v0308900

Adenosine phosphosulfate kinase (3):
lotjagi4g1v0095300, lotjagi2g1v0409600, lotjagi1g1v0643100

(phospho)adenosine phosphosulfate reductase (2):
lotjagi4g1v0013600, lotjagi6g1v0294100

Fd-dependent sulfite reductase (1):
lotjagi3g1v0537300

MapMan bin: Nutrient uptake > sulfur assimilation > sulfate assimilation
Identifier: 25.2.1
Parent bin: Nutrient uptake > sulfur assimilation
Child terms with annotated genes: Nutrient uptake > sulfur assimilation > sulfate assimilation > ATP sulfurylase (APS) (2); Nutrient uptake > sulfur assimilation > sulfate assimilation > adenosine phosphosulfate kinase (APK) (3); Nutrient uptake > sulfur assimilation > sulfate assimilation > (phospho)adenosine phosphosulfate reductase (APR) (2); Nutrient uptake > sulfur assimilation > sulfate assimilation > Fd-dependent sulfite reductase (SIR) (1)
